Cationic antimicrobial peptide (CAMP) resistance - Mycolicibacterium diernhoferi
KEGG pathway mdf01503
Organism: Mycolicibacterium diernhoferi (Prokaryotes > Bacteria > Actinomycetota > Mycolicibacterium)
Genes are placed on KEGG's reference pathway by orthology. The organism may not use every step.
Class: Human Diseases > Drug resistance: antimicrobial

Cationic antimicrobial peptides (CAMPs) play an important role in host defense against microbial infection and are key components of the innate immune response. These are found among all classes of life ranging from prokaryotes to humans. In addition to the natural peptides, thousands of synthetic variants have been produced. CAMPs weaken the integrity of the bacterial inner and outer membranes and subsequently kill bacterial cells. On the other hand, bacteria have developed a number of mechanisms against CAMPs. These resistance mechanisms include decreased affinity to CAMPs by substitution of anionic cell surface constituents with cationic molecules; biosynthesis and crosslinking of cell envelope components; external trapping mechanisms that bind or neutralize the CAMPs by direct secretion of proteins, or the release of CAMPs binding molecules from the host cell surface; membrane efflux pumps; and production of peptidases.

Genes:
  K0O62_00055: N-acetylmuramoyl-L-alanine amidase [K01448; EC 3.5.1.28]
  K0O62_26925: Rv3717 family N-acetylmuramoyl-L-alanine amidase [K01448; EC 3.5.1.28]
  K0O62_21725: trypsin-like peptidase domain-containing protein [K04771; EC 3.4.21.107]
  K0O62_28525: peptidylprolyl isomerase [K03767; EC 5.2.1.8]
